Organism: Saccharopolyspora rectivirgula. Proteins placed by automatic annotation (unreviewed entries).

Member: enoyl-[acyl-carrier-protein] reductase (NADH) (EC 1.3.1.9). Genes: GU90_13080 (A0A073B863)
  a 2,3-saturated acyl-[ACP] + NAD(+) = a (2E)-enoyl-[ACP] + NADH + H(+) [RHEA:10240]

Pathway: mycolic acid biosynthesis (lipid metabolism) in Saccharopolyspora rectivirgula.
